# beta-Lactam resistance - Pseudoalteromonas issachenkonii
KEGG pathway pia01501
Organism: Pseudoalteromonas issachenkonii (Prokaryotes > Bacteria > other Gammaproteobacteria > Pseudoalteromonas)
The steps and any description are KEGG's general ones. This genome's genes are matched to them by orthology.
Only part of this genome's gene assignments is listed here.
Class: Human Diseases > Drug resistance: antimicrobial

Interactions and regulation (reference wiring, genes placed by orthology)
* beta-Lactam antibiotics inhibits the complex of PI2015_3418 [acrB] + PI2015_0795 [acrA]/PI2015_3417 [acrA].

Genes
* PI2015_3111: glycosyl hydrolase family 3 [K01207; EC 3.2.1.52]
* PI2015_0795: hemolysin D [K03585]
* PI2015_3417: Putative lipoprotein component of efflux protein [K03585]
* PI2015_3418: RND family multidrug efflux protein [K18138]
